Cell division > DNA replication > initiation > CDC45-recruitment factor (MCM10)
Arabidopsis thaliana, MapMan bin assignment (MapMan store resource 532)

Identifier: 13.1.2.3
Parent bin: Cell division > DNA replication > initiation

Genes assigned to this bin (1):
- MCM10 (minichromosome maintenance 10)
